Organism: Boudabousia liubingyangii. Proteins placed by automatic annotation (unreviewed entries).

Member: UDP-glucose 4-epimerase (EC 5.1.3.2). Genes: BSR29_06695 (A0A1Q5PKY5)
  UDP-alpha-D-glucose = UDP-alpha-D-galactose [RHEA:22168]
Other members. Genes: BSR29_08020 (A0A1Q5PJS1)

Pathway: galactose metabolism (carbohydrate metabolism) in Boudabousia liubingyangii.
